# RNA processing > RNA 3'-end processing > mRNA polyadenylation > Cleavage and Polyadenylation Specificity Factor (CPSF) complex > component Symplekin/Pta1

Organism: Fragaria vesca
Source: MapMan bin assignment (PLAZA 5.0)

Genes assigned to this bin (2):
- FvH4_6g11410
- FvH4_5g33710

Identifier: 16.3.1.2.9
Parent bin: RNA processing > RNA 3'-end processing > mRNA polyadenylation > Cleavage and Polyadenylation Specificity Factor (CPSF) complex
